# Photosynthesis > photophosphorylation > photosystem I > PS-I complex > component PsaH

Organism: Sorghum bicolor
Source: MapMan bin assignment (PLAZA 5.0)

Genes assigned to this bin (1):
- LOC8063584 (photosystem I reaction center subunit VI, chloroplastic)

Identifier: 1.1.4.2.8
Parent bin: Photosynthesis > photophosphorylation > photosystem I > PS-I complex
